Organism: Vigna angularis
Source: PlantRegMap
Method: promoter scan with the factor's binding motif, no further support

Genes with the motif in their promoter (216):
Vang02g04810, Vang04g15360, Vang0238s00030, Vang06g22940, Vang04g01300, Vang0221s00290, Vang06g24750, Vang0032ss01020, Vang0071ss00440, Vang07g06030, Vang0300s00240, Vang07g01110, Vang01g06240, Vang09g06020, Vang0022ss00150, Vang0032ss00220, Vang09g07640, Vang0256s00090, Vang0029ss00630, Vang0746s00060, Vang11g11410, Vang03g16650, Vang04g12050, Vang0013ss00800, Vang06g20090,
Vang01g17580, Vang06g16860, Vang0149s00140, Vang09g07070, Vang0021ss02130, Vang01g07050, Vang10g01340, Vang02g10420, Vang07g02020, Vang04g07280, Vang0041ss00080, Vang0069ss00370, Vang02g13220, Vang02g03810, Vang0010ss02570, Vang0182s00010, Vang0022ss03270, Vang01g12820, Vang06g02510, Vang0022ss03710, Vang0313s00160, Vang0021ss02640, Vang09g05480, Vang08g03300, Vang06g23080,
Vang04g10410, Vang0134s00420, Vang0071ss00550, Vang01g18430, Vang05g06930, Vang0022ss01540, Vang0206s00100, Vang11g07520, Vang0221s00240, Vang0262s00110, Vang0029ss00250, Vang0002ss01300, Vang0926s00040, Vang01g05090, Vang11g03230, Vang09g01350, Vang03g15230, Vang0041s00400, Vang01g05580, Vang0022ss03420, Vang0190s00080, Vang01g17380, Vang05g02910, Vang2067s00010, Vang05g00770,
Vang0612s00030, Vang0509s00070, Vang0378s00030, Vang0045ss00840, Vang02g05690, Vang10g04220, Vang0340s00030, Vang02g00690, Vang0779s00020, Vang0021ss01620, Vang03g08300, Vang10g06620, Vang03g00510, Vang0069ss00920, Vang0057ss02110, Vang0164s00090, Vang0668s00020, Vang0062ss00680, Vang05g06980, Vang0010ss02240, Vang03g10320, Vang08g00340, Vang03g14670, Vang0005s01100, Vang0010ss02190,
Vang1298s00010, Vang09g03710, Vang0010ss02300, Vang0005s01720, Vang04g17390, Vang0378s00090, Vang0827s00030, Vang01g07880, Vang04g16800, Vang09g05300, Vang0174s00130, Vang03g17830, Vang04g08680, Vang0041ss00200, Vang03g05690, Vang0109s00420, Vang0069ss01290, Vang02g11860, Vang0063ss00470, Vang06g09830, Vang0022ss04060, Vang0198s00370, Vang0351s00030, Vang09g05930, Vang0206s00010,
Vang0010ss02290, Vang05g09210, Vang01g16520, Vang06g15820, Vang02g07060, Vang0196s00030, Vang03g13160, Vang0022ss00340, Vang01g12780, Vang10g04230, Vang09g07620, Vang05g10510, Vang03g05280, Vang04g05970, Vang0057ss01660, Vang0013ss01260, Vang08g03370, Vang01g10090, Vang03g15820, Vang01g18190, Vang02g10150, Vang11g05440, Vang0032ss01100, Vang06g20980, Vang0279s00030,
Vang0721s00030, Vang0203s00270, Vang0064ss00680, Vang0313s00010, Vang0189s00170, Vang05g07000, Vang0250s00140, Vang11g04010, Vang0010ss01340, Vang02g09760, Vang06g04270, Vang0109s00200, Vang0476s00020, Vang06g14030, Vang0027ss00110, Vang0524s00040, Vang11g00610, Vang0027ss00820, Vang06g06020, Vang0029ss00420, Vang0581s00040, Vang06g12160, Vang01g04100, Vang01g00170, Vang09g07730,
Vang08g04080, Vang0002ss01530, Vang07g08200, Vang01g01410, Vang0051s00480, Vang03g17530, Vang11g17060, Vang0182s00530, Vang0565s00020, Vang0010ss00560, Vang05g08450, Vang07g00310, Vang11g11860, Vang06g23420, Vang04g13600, Vang04g03830, Vang04g09320, Vang0795s00040, Vang0172s00440, Vang0021ss00600, Vang11g14690, Vang0318s00130, Vang0010ss02910, Vang01g18410, Vang0134s00500,
Vang04g12370, Vang0857s00010, Vang0022ss04380, Vang06g24920, Vang0065ss00200, Vang0039ss01080, Vang0017s00520, Vang03g09000, Vang0397s00150, Vang11g03120, Vang0276s00060, Vang0388s00010, Vang0033ss01150, Vang09g07430, Vang0318s00170, Vang06g23950

Regulon: Vang0537s00020 targets
